Organism: Secale cereale
Source: MapMan bin assignment (PLAZA 5.0)

Component NOC1/SWA2 (2):
GWHGASIY032038, GWHGASIY032043

Component NOC2 (3):
GWHGASIY008235, GWHGASIY025847, GWHGASIY001939

Component NOC3 (2):
GWHGASIY010970, GWHGASIY024968

MapMan bin: Protein biosynthesis > ribosome biogenesis > large ribosomal subunit (LSU) > LSU processome > pre-60S ribosomal subunit nuclear export > NOC export complexes
Identifier: 17.1.2.2.2.1
Parent bin: Protein biosynthesis > ribosome biogenesis > large ribosomal subunit (LSU) > LSU processome > pre-60S ribosomal subunit nuclear export
Child terms with annotated genes: Protein biosynthesis > ribosome biogenesis > large ribosomal subunit (LSU) > LSU processome > pre-60S ribosomal subunit nuclear export > NOC export complexes > component NOC1/SWA2 (2); Protein biosynthesis > ribosome biogenesis > large ribosomal subunit (LSU) > LSU processome > pre-60S ribosomal subunit nuclear export > NOC export complexes > component NOC2 (3); Protein biosynthesis > ribosome biogenesis > large ribosomal subunit (LSU) > LSU processome > pre-60S ribosomal subunit nuclear export > NOC export complexes > component NOC3 (2)
